# Butanoate metabolism - Staphylococcus gallinarum
KEGG pathway sgai00650
Organism: Staphylococcus gallinarum (Prokaryotes > Bacteria > Bacilli > Staphylococcus)
Projected from a reference pathway through KEGG orthologs, so not all of it need apply to this organism.
Class: Metabolism > Carbohydrate metabolism

[GABA (gamma-Aminobutyrate) shunt (module M00027, partly present)]
(1) L-Glutamate => 4-Aminobutanoate. Reaction R00261. No gene is listed for this step.
(2) 4-Aminobutanoate <=> Succinate semialdehyde. 4-Aminobutanoate + 2-Oxoglutarate <=> Succinate semialdehyde + L-Glutamate (R01648, EC 2.6.1.19). Catalysed by 4-aminobutyrate aminotransferase: K3U27_08150; 4-aminobutyrate aminotransferase / (S)-3-amino-2-methylpropionate transaminase / 5-aminovalerate transaminase: gabT (K3U27_07420).
(3) Succinate semialdehyde => Succinate. Succinate semialdehyde + NAD+ + H2O <=> Succinate + NADH + H+ (R00713, EC 1.2.1.16). Catalysed by succinate-semialdehyde dehydrogenase / glutarate-semialdehyde dehydrogenase: K3U27_07425, K3U27_10100. Alternatively: Succinate semialdehyde + NADP+ + H2O <=> Succinate + NADPH + H+ (R00714, EC 1.2.1.16, 1.2.1.79). Catalysed by succinate-semialdehyde dehydrogenase / glutarate-semialdehyde dehydrogenase: K3U27_07425, K3U27_10100.

[Ketone body biosynthesis, acetyl-CoA => acetoacetate/3-hydroxybutyrate/acetone (module M00088, partly present)]
(1) Acetyl-CoA <=> Acetoacetyl-CoA. 2 Acetyl-CoA <=> CoA + Acetoacetyl-CoA (R00238, EC 2.3.1.9). Catalysed by acetyl-CoA C-acetyltransferase: K3U27_00580, K3U27_08030.
(2) Acetoacetyl-CoA + Acetyl-CoA => (S)-3-Hydroxy-3-methylglutaryl-CoA. (S)-3-Hydroxy-3-methylglutaryl-CoA + CoA <=> Acetyl-CoA + H2O + Acetoacetyl-CoA (R01978, EC 2.3.3.10). Catalysed by hydroxymethylglutaryl-CoA synthase: K3U27_08025.
(3) (S)-3-Hydroxy-3-methylglutaryl-CoA => Acetoacetate + Acetyl-CoA. Reaction R01360. No gene is listed for this step.
(4) Acetoacetate <=> (R)-3-Hydroxybutanoate. (R)-3-Hydroxybutanoate + NAD+ <=> Acetoacetate + NADH + H+ (R01361, EC 1.1.1.30). Catalysed by 3-hydroxybutyrate dehydrogenase: K3U27_00265.
(5) From the product of step 3: Acetoacetate => Acetone. Reaction R01366. No gene is listed for this step.

[Further reactions]
Acetoacetate <=> Acetoacetyl-CoA. Succinyl-CoA + Acetoacetate <=> Succinate + Acetoacetyl-CoA (R00410, EC 2.8.3.5). Catalysed by 3-oxoacid CoA-transferase subunit A: K3U27_00255; 3-oxoacid CoA-transferase subunit B: K3U27_00260.
Succinate <=> Fumarate. Quinone + Succinate <=> Hydroquinone + Fumarate (R02164, EC 1.3.5.1). Catalysed by succinate dehydrogenase flavoprotein subunit: sdhA (K3U27_03295); succinate dehydrogenase iron-sulfur subunit: sdhB (K3U27_03300); succinate dehydrogenase cytochrome b subunit: K3U27_03290.
Pyruvate => (S)-2-Acetolactate. (S)-2-Acetolactate + CO2 <=> 2 Pyruvate (R00226, EC 2.2.1.6). Catalysed by acetolactate synthase I/II/III large subunit: ilvB (K3U27_12290); acetolactate synthase I/III small subunit: ilvN (K3U27_12285).
(S)-2-Acetolactate => (R)-Acetoin. (S)-2-Acetolactate <=> (R)-Acetoin + CO2 (R02948, EC 4.1.1.5). Catalysed by acetolactate decarboxylase: budA (K3U27_08370).
(R)-Acetoin <=> (R,R)-Butane-2,3-diol. (R,R)-Butane-2,3-diol + NAD+ <=> (R)-Acetoin + NADH + H+ (R02946, EC 1.1.1.4). Catalysed by (R,R)-butanediol dehydrogenase / meso-butanediol dehydrogenase / diacetyl reductase: K3U27_10370.
Diacetyl => (R)-Acetoin. (R)-Acetoin + NAD+ <=> Diacetyl + NADH + H+ (R02855, EC 1.1.1.303). Catalysed by (R,R)-butanediol dehydrogenase / meso-butanediol dehydrogenase / diacetyl reductase: K3U27_10370.
Pyruvate => Acetyl-CoA. 2 Reduced ferredoxin + Acetyl-CoA + CO2 + 2 H+ <=> 2 Oxidized ferredoxin + Pyruvate + CoA (R01196, EC 1.2.7.11). Catalysed by 2-oxoglutarate/2-oxoacid ferredoxin oxidoreductase subunit alpha: K3U27_03980; 2-oxoglutarate/2-oxoacid ferredoxin oxidoreductase subunit beta: K3U27_03985.
Butanoyl-CoA <=> Butanoylphosphate. Butanoyl-CoA + Orthophosphate <=> CoA + Butanoylphosphate (R01174, EC 2.3.1.19). Catalysed by phosphate butyryltransferase: K3U27_05075.
(S)-3-Hydroxybutanoyl-CoA <=> Acetoacetyl-CoA. (S)-3-Hydroxybutanoyl-CoA + NAD+ <=> Acetoacetyl-CoA + NADH + H+ (R01975, EC 1.1.1.35). Catalysed by 3-hydroxyacyl-CoA dehydrogenase: K3U27_11540.
meso-2,3-Butanediol <=> (S)-Acetoin. meso-2,3-Butanediol + NAD+ <=> (S)-Acetoin + NADH + H+ (R10504, EC 1.1.1.-). Catalysed by (R,R)-butanediol dehydrogenase / meso-butanediol dehydrogenase / diacetyl reductase: K3U27_10370.

[Compounds on the reference map, across all species]
Pyruvate; Acetyl-CoA; L-Glutamate; 2-Oxoglutarate; Succinate; Succinyl-CoA; Fumarate; Methanol; Butanoyl-CoA; Acetoacetate; Acetone; Succinate semialdehyde; Butanoic acid; Acetoacetyl-CoA; 4-Aminobutanoate; (S)-3-Hydroxy-3-methylglutaryl-CoA; (R)-Malate; Diacetyl; (R)-Acetoin; Crotonoyl-CoA; 4-Hydroxybutanoic acid; (R)-3-Hydroxybutanoate; (S)-3-Hydroxybutanoyl-CoA; Maleic acid; Butanal; (S)-Acetoin; Propan-2-ol; Vinylacetyl-CoA; Glutaconyl-1-CoA; Butanoylphosphate; 2-Hydroxyglutarate; (R,R)-Butane-2,3-diol; (S,S)-Butane-2,3-diol; 2-Hydroxyglutaryl-CoA; (R)-3-Hydroxybutanoyl-CoA; (R)-3-((R)-3-Hydroxybutanoyloxy)butanoate; (S)-2-Acetolactate; 1-Butanol; Poly-beta-hydroxybutyrate; 3-Butynoate; 3-Butyn-1-al; 3-Butyn-1-ol; 4-Hydroxybutyryl-CoA; Methyl acetate; meso-2,3-Butanediol; Propane; Butane

[Related pathways]
Glycolysis / Gluconeogenesis; Citrate cycle (TCA cycle); Alanine, aspartate and glutamate metabolism; Arginine and proline metabolism; Pyruvate metabolism; Vitamin B6 metabolism
